L-homocysteine biosynthesis in Natranaerobius trueperi

Class: Amino-acid biosynthesis. Proteins placed by automatic annotation (unreviewed entries).

Sub-pathway: L-homocysteine from S-adenosyl-L-homocysteine
Step 1 of 1: adenosylhomocysteinase (EC 3.13.2.1). Genes: ahcY (CDO51_07955, A0A226BZH8)
  S-adenosyl-L-homocysteine + H2O = L-homocysteine + adenosine [RHEA:21708]
